# RNA biosynthesis > RNA polymerase II-dependent transcription > transcription co-activation > MEDIATOR complex > head module

Organism: Setaria viridis
Source: MapMan bin assignment (PLAZA 5.0)

RNA biosynthesis > RNA polymerase II-dependent transcription > transcription co-activation > MEDIATOR complex > head module > component MED6 (1):
LOC117854026

RNA biosynthesis > RNA polymerase II-dependent transcription > transcription co-activation > MEDIATOR complex > head module > component MED30 (1):
LOC117863412

RNA biosynthesis > RNA polymerase II-dependent transcription > transcription co-activation > MEDIATOR complex > head module > component MED8 (1):
LOC117845366

RNA biosynthesis > RNA polymerase II-dependent transcription > transcription co-activation > MEDIATOR complex > head module > component MED11 (1):
- LOC117848284 (mediator of RNA polymerase II transcription subunit 11)

RNA biosynthesis > RNA polymerase II-dependent transcription > transcription co-activation > MEDIATOR complex > head module > component MED17 (1):
LOC117857324

RNA biosynthesis > RNA polymerase II-dependent transcription > transcription co-activation > MEDIATOR complex > head module > component MED18 (1):
- LOC117863206 (mediator of RNA polymerase II transcription subunit 18)

RNA biosynthesis > RNA polymerase II-dependent transcription > transcription co-activation > MEDIATOR complex > head module > component MED19 (3):
LOC117836803 LOC117838442 LOC117847913

RNA biosynthesis > RNA polymerase II-dependent transcription > transcription co-activation > MEDIATOR complex > head module > component MED20 (1):
- LOC117842401 (mediator of RNA polymerase II transcription subunit 20a)

RNA biosynthesis > RNA polymerase II-dependent transcription > transcription co-activation > MEDIATOR complex > head module > component MED22 (1):
- LOC117854869 (mediator of RNA polymerase II transcription subunit 22a)

RNA biosynthesis > RNA polymerase II-dependent transcription > transcription co-activation > MEDIATOR complex > head module > component MED28 (1):
- LOC117865419 (mediator of RNA polymerase II transcription subunit 28)

Identifier: 15.3.4.4.1
Parent bin: RNA biosynthesis > RNA polymerase II-dependent transcription > transcription co-activation > MEDIATOR complex
Child terms with annotated genes: RNA biosynthesis > RNA polymerase II-dependent transcription > transcription co-activation > MEDIATOR complex > head module > component MED6 (1); RNA biosynthesis > RNA polymerase II-dependent transcription > transcription co-activation > MEDIATOR complex > head module > component MED30 (1); RNA biosynthesis > RNA polymerase II-dependent transcription > transcription co-activation > MEDIATOR complex > head module > component MED8 (1); RNA biosynthesis > RNA polymerase II-dependent transcription > transcription co-activation > MEDIATOR complex > head module > component MED11 (1); RNA biosynthesis > RNA polymerase II-dependent transcription > transcription co-activation > MEDIATOR complex > head module > component MED17 (1); RNA biosynthesis > RNA polymerase II-dependent transcription > transcription co-activation > MEDIATOR complex > head module > component MED18 (1); RNA biosynthesis > RNA polymerase II-dependent transcription > transcription co-activation > MEDIATOR complex > head module > component MED19 (3); RNA biosynthesis > RNA polymerase II-dependent transcription > transcription co-activation > MEDIATOR complex > head module > component MED20 (1); RNA biosynthesis > RNA polymerase II-dependent transcription > transcription co-activation > MEDIATOR complex > head module > component MED22 (1); RNA biosynthesis > RNA polymerase II-dependent transcription > transcription co-activation > MEDIATOR complex > head module > component MED28 (1)
